# Protein export - Pseudomonas plecoglossicida
KEGG pathway ppj03060
Organism: Pseudomonas plecoglossicida (Prokaryotes > Bacteria > other Gammaproteobacteria > Pseudomonas)
Genes are placed on KEGG's reference pathway by orthology. The organism may not use every step.
Class: Genetic Information Processing > Folding, sorting and degradation

[Genes]
* RK21_04542: preprotein translocase subunit SecY [K03076]
* RK21_04575: preprotein translocase subunit SecE [K03073]
* RK21_04101: preprotein translocase subunit SecD [K03072]
* RK21_04100: preprotein translocase subunit SecF [K03074]
* RK21_04102: preprotein translocase subunit YajC [K03210]
* RK21_05101: putative inner membrane protein translocase component YidC [K03217]
* RK21_00175: preprotein translocase subunit SecA [K03070; EC 7.4.2.8]
* RK21_05464: preprotein translocase subunit SecB [K03071]
* RK21_03894: signal recognition particle protein [K03106; EC 3.6.5.4]
* RK21_05405: signal recognition particle-docking protein FtsY [K03110]
* RK21_02954: Arsenical pump-driving ATPase [K01551; EC 7.3.2.7, 7.3.-.-]
* RK21_05504: twin arginine translocase protein A [K03116]
* RK21_03923: twin arginine-targeting protein translocase [K03116]
* RK21_05503: sec-independent translocase [K03117]
* RK21_03924: preprotein translocase subunit TatA [K03117]
* RK21_05502: sec-independent protein translocase, TatC subunit [K03118]
* RK21_03925: sec-independent protein translocase, TatC subunit [K03118]
* RK21_00310: signal peptidase I [K03100; EC 3.4.21.89]
* RK21_04397: lipoprotein signal peptidase [K03101; EC 3.4.23.36]
